Organism: Rattus norvegicus (translated from human by orthology)

Regulation collected from pathway and interaction resources:
- E2f4 regulates transcription of [this gene product] [HTRIdb; PMID 17531812]

Target: Lyzl6
Identifier: A0A077S6M4